Organism: Nocardioides szechwanensis. Proteins placed by automatic annotation (unreviewed entries).

Member: thymidylate synthase (EC 2.1.1.45). Genes: thyA (SAMN05192576_3478, A0A1H0H6N7)
  dUMP + (6R)-5,10-methylene-5,6,7,8-tetrahydrofolate = 7,8-dihydrofolate + dTMP [RHEA:12104]

Pathway: dTTP biosynthesis (pyrimidine metabolism) in Nocardioides szechwanensis.
